Reactions with no subsystem in Adhaeribacter aquaticus DSM 16391
Subsystem of EMBL GEMs Adhaeribacter aquaticus DSM 16391, a genome-scale metabolic model of Adhaeribacter aquaticus DSM 16391. It holds 14 reactions and 9 genes.

1. CYSS2, EC 2.5.1.47
   O-Acetyl-L-serine + Thiosulfate -> Acetate + S-Sulfo-L-cysteine  (cytosol)
   Genes: WP_026462158.1

2. SCYSSL (SCYSSL_1)
   2 Reduced glutathione + S-Sulfo-L-cysteine <-> L-Cysteine + Oxidized glutathione + H+ + Sulfite  (cytosol)

3. Biomass reaction (Growth)
   0.000215957 10-Formyltetrahydrofolate + 0.497466 L-Alanine + 0.000215957 S-Adenosyl-L-methionine + 0.286451 L-Arginine + 0.233442 L-Asparagine + 0.233442 L-Aspartate + 52.4155 ATP + 0.00504062 Calcium + 0.00504062 Chloride + 0.000557809 CoA + 9.68419e-05 Co2+ + 0.129292 CTP + 0.000686609 Cu2+ + 0.0886878 L-Cysteine + 0.0253397 DATP + 0.0261638 DCTP + 0.0261638 DGTP + 0.0253397 DTTP + 0.000215957 FAD + 0.00650293 Fe2+ + 0.00756142 Fe3+ + 0.254849 L-Glutamine + 0.254849 L-Glutamate + 0.59329 Glycine + 0.208303 GTP + 47.0666 H2O + 0.0917461 L-Histidine + 0.281354 L-Isoleucine + 0.189029 Potassium + 0.436303 L-Leucine + 0.332324 L-Lysine + 0.148832 L-Methionine + 0.00840103 Magnesium + 0.000215957 5,10-Methylenetetrahydrofolate + 0.000669178 Mn2+ + 9.68419e-05 Menaquinol 8 + 0.00177318 NAD+ + 0.000432883 NADP+ + 0.179414 L-Phenylalanine + 0.214074 L-Proline + 0.000215957 Pyridoxal 5'-phosphate + 0.000215957 Riboflavin + 0.208977 L-Serine + 0.004201 Sulfate + 0.000215957 5,6,7,8-Tetrahydrofolate + 0.000215957 Thiamine diphosphate + 0.245675 L-Threonine + 0.0550478 L-Tryptophan + 0.133541 L-Tyrosine + 0.0968419 Undecaprenyl-diphospho-N-acetylmuramoyl-(N-acetylglucosamine)-L-ala-D-glu-meso-2,6-diaminopimeloyl-D-ala-D-ala + 0.139553 UTP + 0.409798 L-Valine + 0.000330231 Zinc -> 52.2462 ADP + 52.2462 H+ + 52.242 Phosphate + 0.749462 Diphosphate  (cytosol)

4. Cysteine transaminase irreversible (CYSTAi), EC 2.6.1.3
   L-Glutamate + Mercaptopyruvate -> 2-Oxoglutarate + L-Cysteine  (cytosol)
   Genes: WP_084523942.1

5. Cystathionine b synthase (CYSTS_2)
   L-Homocysteine + L-Serine -> H2O + L Cystathionine  (cytosol)

6. Cystathionine g lyase (CYSTGL_1)
   H2O + L Cystathionine -> 2-Oxobutanoate + L-Cysteine + Ammonium  (cytosol)
   Genes: WP_026461514.1

7. 3 hydroxyacyl CoA dehydratase  3 hydroxydodecanoyl CoA (ECOAH5_2)
   (S)-3-Hydroxydodecanoyl-CoA <-> H2O + Trans Dodec 2 enoyl CoA  (cytosol)

8. Glutathione peroxidase (GTHPe_1)
   Oxidized glutathione + 2 H2O <-> 2 Reduced glutathione + Hydrogen peroxide  (extracellular space)
   Genes: WP_084523998.1

9. 3 hydroxyacyl CoA dehydrogenase  acetoacetyl CoA (HACD1_2)
   Acetoacetyl-CoA + H+ + NADH <-> NAD+ + S 3 Hydroxybutyryl CoA  (cytosol)
   Genes: WP_026464452.1

10. 3 hydroxyacyl CoA dehydratase  3 hydroxybutanoyl CoA (ECOAH1_2)
   S 3 Hydroxybutyryl CoA <-> Crotonoyl-CoA + H2O  (cytosol)

11. IMP cyclohydrolase (ICH), EC 3.5.4.10
   5-Formamido-1-(5-phospho-D-ribosyl)imidazole-4-carboxamide -> H2O + IMP  (cytosol)
   Genes: WP_026461777.1

12. Phosphoglycerate kinase (PGK_1)
   3-Phospho-D-glyceroyl phosphate + ADP <-> 3-Phospho-D-glycerate + ATP  (cytosol)
   Genes: WP_026463812.1

13. Phosphoglycerate mutase (PGM_1), EC 5.4.2.12
   3-Phospho-D-glycerate <-> D-Glycerate 2-phosphate  (cytosol)
   Genes: WP_026462486.1

14. Xylose isomerase (XYLI2i), EC 5.3.1.5
   D-Fructose -> D-Glucose  (cytosol)
   Genes: WP_026462632.1